A KEGG organism pathway
Organism: Aeromicrobium duanguangcaii (Prokaryotes > Bacteria > Actinomycetota > Aeromicrobium)
Genes are placed on KEGG's reference pathway by orthology. The organism may not use every step.
Only part of this genome's gene assignments is listed here.

Genes:
  ligA (NP095_10285): DNA ligase (NAD+) [K01972; EC 6.5.1.2]
  dnaE (NP095_06095): DNA polymerase III subunit alpha [K02337; EC 2.7.7.7]
  dnaN (NP095_00010): DNA polymerase III subunit beta [K02338; EC 2.7.7.7]
  holA (NP095_04855): DNA polymerase III subunit delta [K02340; EC 2.7.7.7]
  NP095_01060: DNA polymerase III subunit delta' [K02341; EC 2.7.7.7]
  NP095_01635: exonuclease domain-containing protein [K02342; EC 2.7.7.7]
  xseA (NP095_03680): exodeoxyribonuclease VII large subunit [K03601; EC 3.1.11.6]

This pathway is Mismatch repair - Aeromicrobium duanguangcaii.
KEGG pathway adb03430
Class: Genetic Information Processing > Replication and repair
